Lipid metabolism > fatty acid biosynthesis > acetyl-CoA carboxylation > monomeric acetyl-CoA carboxylase
Saccharum spontaneum, MapMan bin assignment (PLAZA 5.0)

Identifier: 5.1.3.1
Parent bin: Lipid metabolism > fatty acid biosynthesis > acetyl-CoA carboxylation

Genes assigned to this bin (5):
Sspon.01G0042470-1B Sspon.01G0042470-2C Sspon.05G0013780-1A Sspon.05G0013780-3C Sspon.05G0013780-4D
